Phospholipid metabolism in Candidatus Enterovibrio escicola

Class: Lipid metabolism. Proteins placed by automatic annotation (unreviewed entries).

Member: phosphate acyltransferase (EC 2.3.1.274). Genes: plsX (BTN49_2053, A0A2A5T2F0)
  a fatty acyl-[ACP] + phosphate = an acyl phosphate + holo-[ACP] [RHEA:42292]
